Pathway: Non-homologous end-joining - Equus asinus (ass)
KEGG pathway eai03450
Organism: Equus asinus (ass) (Eukaryotes > Animals > Mammals > Perissodactyla)
Genes are placed on KEGG's reference pathway by orthology. The organism may not use every step.
Class: Genetic Information Processing > Replication and repair

Genes
  DNTT (106842101): DNA nucleotidylexotransferase isoform X2 [K00977; EC 2.7.7.31]
  POLL (106828853): DNA polymerase lambda isoform X1 [K03512; EC 2.7.7.7, 4.2.99.-]
  POLM (106822943): DNA-directed DNA/RNA polymerase mu isoform X4 [K03513; EC 2.7.7.7]
  FEN1 (106847588): flap endonuclease 1 [K04799; EC 3.1.-.-]
  PRKDC (106848336): DNA-dependent protein kinase catalytic subunit isoform X1 [K06642; EC 2.7.11.1]
  LIG4 (106838195): DNA ligase 4 [K10777; EC 6.5.1.1]
  MRE11 (106827504): double-strand break repair protein MRE11 [K10865]
  RAD50 (106841016): DNA repair protein RAD50 [K10866; EC 3.6.-.-]
  XRCC6 (106848510): ATP-dependent DNA helicase 2 subunit 1 [K10884]
  XRCC5 (106832711): ATP-dependent DNA helicase 2 subunit 2 [K10885]
  XRCC4 (106841197): DNA-repair protein XRCC4 [K10886]
  DCLRE1C (106840451): DNA cross-link repair 1C protein [K10887; EC 3.1.-.-]
  NHEJ1 (106840567): non-homologous end-joining factor 1 [K10980]
